One subsystem of Gemmobacter-aquarius (paromita98/RECONSTRUCTION-OF-GENOME-SCALE-METABOLIC-MODEL), a genome-scale metabolic model of Paragemmobacter aquarius: 3 reactions and 1 gene.

1. L-Glutamate:ammonia ligase (ADP-forming), EC 6.3.1.2
   NH3 + ATP + L-Glutamate -> Phosphate + H+ + ADP + L-Glutamine  (cytosol)
   Genes: NZ_CP028918_1_2281880_2283196

2. glutamine synthetase, putative, EC 6.3.1.2
   NH3 + ATP + Undecaprenyl-diphospho-N-acetylmuramoyl-(N-acetylglucosamine)-L-alanyl-D-glutamyl-L-lysyl-D-alanyl-D-alanine -> Phosphate + H+ + ADP + Undecaprenyl-diphospho-N-acetylmuramoyl-(N-acetylglucosamine)-L-alanyl-D-glutaminyl-L-lysyl-D-alanyl-D-alanine  (cytosol)
   Genes: NZ_CP028918_1_2281880_2283196

3. glutamine synthetase, putative, EC 6.3.1.2
   NH3 + ATP + Undecaprenyl-diphospho-N-acetylmuramoyl--N-acetylglucosamine-L-ala-D-glu-meso-2-6-diaminopimeloyl-D-ala-D-ala -> Phosphate + H+ + ADP + Undecaprenyl-diphospho-N-acetylmuramoyl-(N-acetylglucosamine)-L-alanyl-D-glutaminyl-meso-2,6-diaminopimeloyl-D-alanyl-D-alanine  (cytosol)
   Genes: NZ_CP028918_1_2281880_2283196

Subsystem: L-glutamine biosynthesis I